TCA cycle in Flavobacterium granuli DSM 19729
Subsystem of EMBL GEMs Flavobacterium granuli DSM 19729, a genome-scale metabolic model of Flavobacterium granuli DSM 19729. It holds 4 reactions and 4 genes.
The model file names no subsystems; reactions are grouped by the subsystem or pathway that their identifiers have in BiGG, VMH, KEGG or MetaCyc, so a group may be only a fragment of its pathway.

reaction | equation | compartment | EC | gene rule | PMID
FRD5 | Fumarate + Menaquinol 6 → Succinate + Menaquinone 6 | cytosol | 1.3.99.1 | - | -
PC: Pyruvate carboxylase | ATP + Bicarbonate + Pyruvate → ADP + H+ + Oxaloacetate + Phosphate | cytosol | 6.4.1.1 | WP_072941345.1 | -
PDHcr: Pyruvate dehydrogenase (dihydrolipoamide dehydrogenase) reversible | NAD+ + Dihydrolipoamide → H+ + NADH + Lipoamide | cytosol | 1.8.1.4 | WP_072937905.1 or WP_072941789.1 | -
AKGDa: Oxoglutarate dehydrogenase (lipoamide) | 2-Oxoglutarate + H+ + Lipoamide ⇌ CO2 + S Succinyldihydrolipoamide | cytosol | 1.2.4.2 | WP_072939919.1 | -